# tnfrsf18
Organism: Danio rerio

Ligands in cell-cell communication lists:
tnfsf18: listed by ConnectomeDB2025; inferred from the human pair; PMID 10037686, 10074428